Dimethylallyl diphosphate biosynthesis in Acetobacter vaccinii

Class: Isoprenoid biosynthesis. Proteins placed by automatic annotation (unreviewed entries).

Sub-pathway: dimethylallyl diphosphate from (2E)-4-hydroxy-3-methylbutenyl diphosphate
Step 1 of 1: 4-hydroxy-3-methylbut-2-enyl diphosphate reductase (EC 1.17.7.4). Genes: ispH (FLP30_08000, A0A5C1YSC2)
  dimethylallyl diphosphate + 2 oxidized [2Fe-2S]-[ferredoxin] + H2O = (2E)-4-hydroxy-3-methylbut-2-enyl diphosphate + 2 reduced [2Fe-2S]-[ferredoxin] + 2 H(+) [RHEA:24825]
  isopentenyl diphosphate + 2 oxidized [2Fe-2S]-[ferredoxin] + H2O = (2E)-4-hydroxy-3-methylbut-2-enyl diphosphate + 2 reduced [2Fe-2S]-[ferredoxin] + 2 H(+) [RHEA:24488]
